# Chromatin organisation > nucleosome remodeling > ISWI chromatin remodeling complexes

Organism: Trifolium pratense
Source: MapMan bin assignment (PLAZA 5.0)

Chromatin organisation > nucleosome remodeling > ISWI chromatin remodeling complexes > shared ATPase component (CHR11/CHR17) (1):
TPR.G28791

Chromatin organisation > nucleosome remodeling > ISWI chromatin remodeling complexes > ISWI-CDM complex (4):
- TPR.G32362
- TPR.G39195
- TPR.G20749
- TPR.G22567

Chromatin organisation > nucleosome remodeling > ISWI chromatin remodeling complexes > ISWI-CRA complex (6):
TPR.G9356, TPR.G11655, TPR.G26875, TPR.G6446, TPR.G18148, TPR.G19912

Chromatin organisation > nucleosome remodeling > ISWI chromatin remodeling complexes > ISWI-CDD complex (4):
- TPR.G12315
- TPR.G12784
- TPR.G32439
- TPR.G38385

Identifier: 12.4.2
Parent bin: Chromatin organisation > nucleosome remodeling
Child terms with annotated genes: Chromatin organisation > nucleosome remodeling > ISWI chromatin remodeling complexes > shared ATPase component (CHR11/CHR17) (1); Chromatin organisation > nucleosome remodeling > ISWI chromatin remodeling complexes > ISWI-CDM complex (4); Chromatin organisation > nucleosome remodeling > ISWI chromatin remodeling complexes > ISWI-CRA complex (6); Chromatin organisation > nucleosome remodeling > ISWI chromatin remodeling complexes > ISWI-CDD complex (4)
